Pathway: Fructose and mannose metabolism - Pseudoalteromonas espejiana
KEGG pathway pea00051
Organism: Pseudoalteromonas espejiana (Prokaryotes > Bacteria > other Gammaproteobacteria > Pseudoalteromonas)
Projected from a reference pathway through KEGG orthologs, so not all of it need apply to this organism.
Class: Metabolism > Carbohydrate metabolism

## Reactions
D-Fructose => D-Fructose 6-phosphate. ATP + D-Fructose <=> ADP + D-Fructose 6-phosphate (R00760, EC 2.7.1.4). Catalysed by fructokinase: scrK (PESP_b0403), scrK (PESP_b0409).
D-Fructose 1,6-bisphosphate => D-Fructose 6-phosphate. D-Fructose 1,6-bisphosphate + H2O <=> D-Fructose 6-phosphate + Orthophosphate (R00762, EC 3.1.3.11). Catalysed by fructose-1,6-bisphosphatase I: fbp (PESP_a2543), fbp (PESP_a3357).
D-Fructose 1,6-bisphosphate <=> D-Glyceraldehyde 3-phosphate. D-Fructose 1,6-bisphosphate <=> Glycerone phosphate + D-Glyceraldehyde 3-phosphate (R01068, EC 4.1.2.13). Catalysed by fructose-bisphosphate aldolase, class II: fbaA (PESP_a2544), fbaA (PESP_a3118).
D-Glyceraldehyde 3-phosphate <=> Glycerone phosphate (R01015, EC 5.3.1.1). Catalysed by triosephosphate isomerase (TIM): tpiA (PESP_a1188).
D-Fructose 1-phosphate <=> Glycerone phosphate + D-Glyceraldehyde (R02568, EC 4.1.2.13). Catalysed by fructose-bisphosphate aldolase, class II: fbaA.
alpha-D-Glucose <=> D-Fructose (R00878, EC 5.3.1.5). Catalysed by xylose isomerase: xylA (PESP_a2192).
Mannitol <=> D-Fructose. Mannitol + NAD+ <=> D-Fructose + NADH + H+ (R00868, EC 1.1.1.67). Catalysed by mannitol 2-dehydrogenase: mtlK (PESP_b0401).
